AMP biosynthesis via de novo pathway in Desulfurobacterium atlanticum

Class: Purine metabolism. Proteins placed by automatic annotation (unreviewed entries).

Sub-pathway: AMP from IMP
Step 1 of 2: adenylosuccinate synthase (EC 6.3.4.4). Genes: purA (SAMN06265340_10826, A0A238ZDZ8)
  IMP + L-aspartate + GTP = N(6)-(1,2-dicarboxyethyl)-AMP + GDP + phosphate + 2 H(+) [RHEA:15753]
Step 2 of 2: adenylosuccinate lyase (EC 4.3.2.2). Genes: SAMN06265340_102107 (A0A238Y4Q5)
  N(6)-(1,2-dicarboxyethyl)-AMP = fumarate + AMP [RHEA:16853]
  (2S)-2-[5-amino-1-(5-phospho-beta-D-ribosyl)imidazole-4-carboxamido]succinate = 5-amino-1-(5-phospho-beta-D-ribosyl)imidazole-4-carboxamide + fumarate [RHEA:23920]
